Glyoxylate and dicarboxylate metabolism in Devosia limi DSM 17137
Subsystem of EMBL GEMs Devosia limi DSM 17137, a genome-scale metabolic model of Devosia limi DSM 17137. It holds 3 reactions and 2 genes.
The model file names no subsystems; reactions are grouped by the subsystem or pathway that their identifiers have in BiGG, VMH, KEGG or MetaCyc, so a group may be only a fragment of its pathway.

- Formate [cytosol] + 2 Ferricytochrome c6 [periplasm] => CO2 [cytosol] + H+ [cytosol] + 2 Ferrocytochrome c6 [periplasm]. Formate Dehydrogenase (ferrocytochrome c6) (periplasm), encoded by WP_082093708.1.
- Glyoxylate + H2O + NAD+ => 2 H+ + NADH + Oxalate in the cytosol. Glyoxylate oxidase, encoded by WP_046136827.1.
- Glyoxylate + L-Serine <=> Glycine + Hydroxypyruvate in the cytosol. Serine-glyoxilate aminotransferase (EC 2.6.1.45), no gene assigned.

Genes: WP_082093708.1, WP_046136827.1